Lipoprotein biosynthesis (signal peptide cleavage) in Halobacteroides halobius DSM 5150

Class: Protein modification. Proteins placed by automatic annotation (unreviewed entries).

Other members. Genes: lspA (Halha_0908, L0K946)
